Peptidoglycan biosynthesis in Streptomyces adustus

Class: Cell wall biogenesis. Proteins placed by automatic annotation (unreviewed entries).

Member: D-alanine--D-alanine ligase (EC 6.3.2.4). Genes: ddl (FNH09_16165, A0A5N8VCL5)
  2 D-alanine + ATP = D-alanyl-D-alanine + ADP + phosphate + H(+) [RHEA:11224]
Member: UDP-N-acetylmuramate dehydrogenase (EC 1.3.1.98). Genes: murB (FNH09_16520, A0A5N8VC32)
  UDP-N-acetyl-alpha-D-muramate + NADP(+) = UDP-N-acetyl-3-O-(1-carboxyvinyl)-alpha-D-glucosamine + NADPH + H(+) [RHEA:12248]
Member: UDP-N-acetylmuramoyl-L-alanine--D-glutamate ligase (EC 6.3.2.9). Genes: murD (FNH09_35270, A0A5N8VQG4)
  UDP-N-acetyl-alpha-D-muramoyl-L-alanine + D-glutamate + ATP = UDP-N-acetyl-alpha-D-muramoyl-L-alanyl-D-glutamate + ADP + phosphate + H(+) [RHEA:16429]
Member: UDP-N-acetylglucosamine 1-carboxyvinyltransferase (EC 2.5.1.7). Genes: murA (FNH09_03535, A0A5N8V562)
  phosphoenolpyruvate + UDP-N-acetyl-alpha-D-glucosamine = UDP-N-acetyl-3-O-(1-carboxyvinyl)-alpha-D-glucosamine + phosphate [RHEA:18681]
Member: UDP-N-acetylmuramate--L-alanine ligase (EC 6.3.2.8). Genes: murC (FNH09_42115, A0A5N8VS06)
  UDP-N-acetyl-alpha-D-muramate + L-alanine + ATP = UDP-N-acetyl-alpha-D-muramoyl-L-alanine + ADP + phosphate + H(+) [RHEA:23372]
Member: UDP-N-acetylmuramoyl-L-alanyl-D-glutamate--2,6-diaminopimelate ligase (EC 6.3.2.13). Genes: murE (FNH09_35255, A0A5N8VR01)
  UDP-N-acetyl-alpha-D-muramoyl-L-alanyl-D-glutamate + meso-2,6-diaminopimelate + ATP = UDP-N-acetyl-alpha-D-muramoyl-L-alanyl-gamma-D-glutamyl-meso-2,6-diaminopimelate + ADP + phosphate + H(+) [RHEA:23676]
Member: UDP-N-acetylmuramoyl-tripeptide--D-alanyl-D-alanine ligase (EC 6.3.2.10). Genes: murF (FNH09_35260, A0A5N8VNK6)
  D-alanyl-D-alanine + UDP-N-acetyl-alpha-D-muramoyl-L-alanyl-gamma-D-glutamyl-meso-2,6-diaminopimelate + ATP = UDP-N-acetyl-alpha-D-muramoyl-L-alanyl-gamma-D-glutamyl-meso-2,6-diaminopimeloyl-D-alanyl-D-alanine + ADP + phosphate + H(+) [RHEA:28374]
Member: phospho-N-acetylmuramoyl-pentapeptide-transferase (EC 2.7.8.13). Genes: mraY (FNH09_35265, A0A5N8VM00)
  UDP-N-acetyl-alpha-D-muramoyl-L-alanyl-gamma-D-glutamyl-meso-2,6-diaminopimeloyl-D-alanyl-D-alanine + di-trans,octa-cis-undecaprenyl phosphate = di-trans,octa-cis-undecaprenyl diphospho-N-acetyl-alpha-D-muramoyl-L-alanyl-D-glutamyl-meso-2,6-diaminopimeloyl-D-alanyl-D-alanine + UMP [RHEA:28386]
Member: undecaprenyldiphospho-muramoylpentapeptide beta-N-acetylglucosaminyltransferase (EC 2.4.1.227). Genes: murG (FNH09_35280, A0A5N8VM25)
  di-trans,octa-cis-undecaprenyl diphospho-N-acetyl-alpha-D-muramoyl-L-alanyl-D-glutamyl-meso-2,6-diaminopimeloyl-D-alanyl-D-alanine + UDP-N-acetyl-alpha-D-glucosamine = di-trans,octa-cis-undecaprenyl diphospho-[N-acetyl-alpha-D-glucosaminyl-(1->4)]-N-acetyl-alpha-D-muramoyl-L-alanyl-D-glutamyl-meso-2,6-diaminopimeloyl-D-alanyl-D-alanine + UDP + H(+) [RHEA:31227]
Member: lipid II isoglutaminyl synthase (glutamine-hydrolyzing) (EC 6.3.5.13); glutaminase (EC 3.5.1.2). Genes: gatD (FNH09_11335, A0A5N8VA13)
  beta-D-GlcNAc-(1->4)-Mur2Ac(oyl-L-Ala-gamma-D-Glu-L-Lys-D-Ala-D-Ala)-di-trans,octa-cis-undecaprenyl diphosphate + L-glutamine + ATP + H2O = beta-D-GlcNAc-(1->4)-Mur2Ac(oyl-L-Ala-D-isoglutaminyl-L-Lys-D-Ala-D-Ala)-di-trans,octa-cis-undecaprenyl diphosphate + L-glutamate + ADP + phosphate + H(+) [RHEA:57928]
  L-glutamine + H2O = L-glutamate + NH4(+) [RHEA:15889]
Member: lipid II isoglutaminyl synthase (glutamine-hydrolyzing) (EC 6.3.5.13). Genes: murT (FNH09_11330, A0A5N8VCT8)
  beta-D-GlcNAc-(1->4)-Mur2Ac(oyl-L-Ala-gamma-D-Glu-L-Lys-D-Ala-D-Ala)-di-trans,octa-cis-undecaprenyl diphosphate + L-glutamine + ATP + H2O = beta-D-GlcNAc-(1->4)-Mur2Ac(oyl-L-Ala-D-isoglutaminyl-L-Lys-D-Ala-D-Ala)-di-trans,octa-cis-undecaprenyl diphosphate + L-glutamate + ADP + phosphate + H(+) [RHEA:57928]
  beta-D-GlcNAc-(1->4)-Mur2Ac(oyl-L-Ala-gamma-D-Glu-L-Lys-D-Ala-D-Ala)-di-trans,octa-cis-undecaprenyl diphosphate + ATP = beta-D-GlcNAc-(1->4)-Mur2Ac(oyl-L-Ala-gamma-D-O-P-Glu-L-Lys-D-Ala-D-Ala)-di-trans,octa-cis-undecaprenyl diphosphate + ADP [RHEA:59488]
  beta-D-GlcNAc-(1->4)-Mur2Ac(oyl-L-Ala-gamma-D-O-P-Glu-L-Lys-D-Ala-D-Ala)-di-trans,octa-cis-undecaprenyl diphosphate + NH4(+) = beta-D-GlcNAc-(1->4)-Mur2Ac(oyl-L-Ala-D-isoglutaminyl-L-Lys-D-Ala-D-Ala)-di-trans,octa-cis-undecaprenyl diphosphate + phosphate + H(+) [RHEA:57932]
Other members. Genes: FNH09_00495 (A0A5N8V450), FNH09_03930 (A0A5N8V8Y1), FNH09_10680 (A0A5N8VCI2), FNH09_13095 (A0A5N8VDR2), FNH09_13130 (A0A5N8VDZ4), FNH09_30850 (A0A5N8VN00), FNH09_30855 (A0A5N8VNT4), FNH09_39045 (A0A5N8VQG6), FNH09_42890 (A0A5N8VR04), FNH09_41860 (A0A5N8VTN5)
